# Fructose and mannose metabolism - Alloalcanivorax xenomutans
KEGG pathway axe00051
Organism: Alloalcanivorax xenomutans (Prokaryotes > Bacteria > other Gammaproteobacteria > Alloalcanivorax)
Genes are placed on KEGG's reference pathway by orthology. The organism may not use every step.
Class: Metabolism > Carbohydrate metabolism

## Reactions
- D-Mannose 6-phosphate <=> D-Mannose 1-phosphate (R01818, EC 5.4.2.8). Catalysed by phosphomannomutase / phosphoglucomutase: P40_08160, P40_08320.
- D-Fructose 6-phosphate => D-Fructose 1,6-bisphosphate. ATP + D-Fructose 6-phosphate <=> ADP + D-Fructose 1,6-bisphosphate (R00756, EC 2.7.1.11). Catalysed by ATP-dependent phosphofructokinase / diphosphate-dependent phosphofructokinase: P40_04990.
- D-Fructose 6-phosphate <=> D-Fructose 1,6-bisphosphate. Diphosphate + D-Fructose 6-phosphate <=> Orthophosphate + D-Fructose 1,6-bisphosphate (R00764, EC 2.7.1.90). Catalysed by ATP-dependent phosphofructokinase / diphosphate-dependent phosphofructokinase: P40_04990.
- D-Fructose 1,6-bisphosphate <=> D-Glyceraldehyde 3-phosphate. D-Fructose 1,6-bisphosphate <=> Glycerone phosphate + D-Glyceraldehyde 3-phosphate (R01068, EC 4.1.2.13). Catalysed by fructose-bisphosphate aldolase, class II: P40_01290.
- D-Glyceraldehyde 3-phosphate <=> Glycerone phosphate (R01015, EC 5.3.1.1). Catalysed by triosephosphate isomerase (TIM): P40_18695.
- D-Fructose 1-phosphate <=> Glycerone phosphate + D-Glyceraldehyde (R02568, EC 4.1.2.13). Catalysed by fructose-bisphosphate aldolase, class II: P40_01290.
- L-Fuculose 1-phosphate => (S)-Lactaldehyde + Glycerone phosphate. L-Fuculose 1-phosphate <=> Glycerone phosphate + (S)-Lactaldehyde (R02262, EC 4.1.2.17). Catalysed by L-fuculose-phosphate aldolase: P40_14100.
